A KEGG organism pathway
Organism: Campylobacter showae (Prokaryotes > Bacteria > Campylobacterota > Campylobacter)
Genes are placed on KEGG's reference pathway by orthology. The organism may not use every step.

Reaction sequence 1 (genes listed for only part of it):
1. CO2 + D-Ribulose 1,5-bisphosphate => 3-Phospho-D-glycerate. Reaction R00024. No gene is listed for this step.
2. 3-Phospho-D-glycerate => 3-Phospho-D-glyceroyl phosphate. ATP + 3-Phospho-D-glycerate <=> ADP + 3-Phospho-D-glyceroyl phosphate (R01512, EC 2.7.2.3). Catalysed by phosphoglycerate kinase: pgk (CSHOW_1591).
3. 3-Phospho-D-glyceroyl phosphate => D-Glyceraldehyde 3-phosphate. D-Glyceraldehyde 3-phosphate + Orthophosphate + NAD+ <=> 3-Phospho-D-glyceroyl phosphate + NADH + H+ (R01061, EC 1.2.1.12). Catalysed by glyceraldehyde 3-phosphate dehydrogenase (phosphorylating): gapA (CSHOW_1592).
4. D-Glyceraldehyde 3-phosphate <=> Glycerone phosphate (R01015, EC 5.3.1.1). Catalysed by triosephosphate isomerase (TIM): tpiA (CSHOW_1590).
5. D-Glyceraldehyde 3-phosphate + Glycerone phosphate => D-Fructose 1,6-bisphosphate. D-Fructose 1,6-bisphosphate <=> Glycerone phosphate + D-Glyceraldehyde 3-phosphate (R01068, EC 4.1.2.13). Catalysed by fructose-bisphosphate aldolase, class II: fbaA (CSHOW_1215).
6. D-Fructose 1,6-bisphosphate => D-Fructose 6-phosphate. D-Fructose 1,6-bisphosphate + H2O <=> D-Fructose 6-phosphate + Orthophosphate (R00762, EC 3.1.3.11). Catalysed by fructose-1,6-bisphosphatase I: fbp (CSHOW_0654).
7. D-Fructose 6-phosphate + D-Glyceraldehyde 3-phosphate <=> D-Erythrose 4-phosphate + D-Xylulose 5-phosphate (R01067, EC 2.2.1.1). Catalysed by transketolase: tkt (CSHOW_1947).
8. D-Erythrose 4-phosphate + Glycerone phosphate => Sedoheptulose 1,7-bisphosphate. Sedoheptulose 1,7-bisphosphate <=> Glycerone phosphate + D-Erythrose 4-phosphate (R01829, EC 4.1.2.13). Catalysed by fructose-bisphosphate aldolase, class II: fbaA.
9. From the product of step 7: D-Erythrose 4-phosphate + D-Fructose 6-phosphate => Sedoheptulose 7-phosphate + D-Glyceraldehyde 3-phosphate. Sedoheptulose 7-phosphate + D-Glyceraldehyde 3-phosphate <=> D-Erythrose 4-phosphate + D-Fructose 6-phosphate (R08575, EC 2.2.1.2). Catalysed by transaldolase: tal (CSHOW_0260).
10. From the product of step 8: Sedoheptulose 1,7-bisphosphate => Sedoheptulose 7-phosphate. Reaction R01845. No gene is listed for this step.
11. Sedoheptulose 7-phosphate + D-Glyceraldehyde 3-phosphate <=> D-Ribose 5-phosphate + D-Xylulose 5-phosphate (R01641, EC 2.2.1.1). Catalysed by transketolase: tkt.
12. D-Ribose 5-phosphate <=> D-Ribulose 5-phosphate (R01056, EC 5.3.1.6). Catalysed by ribose 5-phosphate isomerase B: rpiB (CSHOW_0671).
13. From the product of step 11: D-Xylulose 5-phosphate => D-Ribulose 5-phosphate. D-Ribulose 5-phosphate <=> D-Xylulose 5-phosphate (R01529, EC 5.1.3.1). Catalysed by ribulose-phosphate 3-epimerase: rpe (CSHOW_1273).
14. D-Ribulose 5-phosphate => D-Ribulose 1,5-bisphosphate. Reaction R01523. No gene is listed for this step.

Further reactions:
* Oxaloacetate => (S)-Malate. (S)-Malate + NAD+ <=> Oxaloacetate + NADH + H+ (R00342, EC 1.1.1.37). Catalysed by malate dehydrogenase: mdh (CSHOW_0942).
* Oxaloacetate => Phosphoenolpyruvate. ATP + Oxaloacetate <=> ADP + Phosphoenolpyruvate + CO2 (R00341, EC 4.1.1.49). Catalysed by phosphoenolpyruvate carboxykinase (ATP): pckA (CSHOW_0571).
* (S)-Malate <=> Pyruvate + CO2. (S)-Malate + NADP+ <=> Pyruvate + CO2 + NADPH + H+ (R00216, EC 1.1.1.40). Catalysed by malate dehydrogenase (oxaloacetate-decarboxylating)(NADP+): mez (CSHOW_1814).

Compounds on the reference map, across all species:
H2O; CO2; Pyruvate; Oxaloacetate; L-Alanine; L-Aspartate; Phosphoenolpyruvate; D-Fructose 6-phosphate; Glycerone phosphate; D-Ribose 5-phosphate; D-Glyceraldehyde 3-phosphate; (S)-Malate; 3-Phospho-D-glycerate; D-Ribulose 5-phosphate; D-Xylulose 5-phosphate; 3-Phospho-D-glyceroyl phosphate; D-Erythrose 4-phosphate; D-Fructose 1,6-bisphosphate; Sedoheptulose 1,7-bisphosphate; D-Ribulose 1,5-bisphosphate; Sedoheptulose 7-phosphate

This pathway is Carbon fixation in photosynthetic organisms - Campylobacter showae.
KEGG pathway csho00710
Class: Metabolism > Energy metabolism

Related pathways:
* Glycolysis / Gluconeogenesis; Phenylalanine, tyrosine and tryptophan biosynthesis; Glyoxylate and dicarboxylate metabolism; Other carbon fixation pathways
